Organism: Bacteroides luti. Proteins placed by automatic annotation (unreviewed entries).

Sub-pathway: phenylpyruvate from prephenate
Step 1 of 1: prephenate dehydratase (EC 4.2.1.51). Genes: SAMN05444405_11554 (A0A1M5F3E0)
  prephenate + H(+) = 3-phenylpyruvate + CO2 + H2O [RHEA:21648]

Pathway: L-phenylalanine biosynthesis (amino-acid biosynthesis) in Bacteroides luti.
